Organism: Lotus japonicus
Source: MapMan bin assignment (MapMan store resource 543)

Genes assigned to this bin (1):
- lotjagi2g1v0324300

MapMan bin: Photosynthesis > photorespiration > aminotransferase activities > glutamate-glyoxylate transaminase
Identifier: 1.3.3.1
Parent bin: Photosynthesis > photorespiration > aminotransferase activities
